# Cyanoamino acid metabolism - Pseudomonas promysalinigenes
KEGG pathway pprg00460
Organism: Pseudomonas promysalinigenes (Prokaryotes > Bacteria > other Gammaproteobacteria > Pseudomonas)
Genes are placed on KEGG's reference pathway by orthology. The organism may not use every step.
Only part of this genome's gene assignments is listed here.
Class: Metabolism > Metabolism of other amino acids

[Reactions]
- 3-Cyano-L-alanine => gamma-Glutamyl-beta-cyanoalanine. 3-Cyano-L-alanine + L-Glutamate <=> gamma-Glutamyl-beta-cyanoalanine + H2O (R03970, EC 2.3.2.2). Catalysed by gamma-glutamyltranspeptidase / glutathione hydrolase: ggt (HU725_003650), ggt (HU725_012685).
- 3-Aminopropiononitrile => gamma-Glutamyl-beta-aminopropiononitrile. 3-Aminopropiononitrile + L-Glutamate <=> gamma-Glutamyl-beta-aminopropiononitrile + H2O (R03971, EC 2.3.2.2). Catalysed by gamma-glutamyltranspeptidase / glutathione hydrolase: ggt.
- Dhurrin => (S)-4-Hydroxymandelonitrile. Dhurrin + H2O <=> (S)-4-Hydroxymandelonitrile + beta-D-Glucose (R10035, EC 3.2.1.21). Catalysed by beta-glucosidase: bglX (HU725_004815).
- Glycine <=> L-Serine. 5,10-Methylenetetrahydrofolate + Glycine + H2O <=> Tetrahydrofolate + L-Serine (R00945, EC 2.1.2.1). Catalysed by glycine hydroxymethyltransferase: HU725_001575.
- Prunasin => Mandelonitrile. Prunasin + H2O <=> Mandelonitrile + D-Glucose (R02558, EC 3.2.1.21). Catalysed by beta-glucosidase: bglX.
- Amygdalin => Prunasin. Prunasin + D-Glucose <=> Amygdalin + H2O (R02985, EC 3.2.1.21). Catalysed by beta-glucosidase: bglX.
- Lotaustralin => (2R)-2-Hydroxy-2-methylbutanenitrile. Lotaustralin + H2O <=> (2R)-2-Hydroxy-2-methylbutanenitrile + beta-D-Glucose (R10039, EC 3.2.1.21). Catalysed by beta-glucosidase: bglX.
- Linamarin => Acetone cyanohydrin. Linamarin + H2O <=> Acetone cyanohydrin + beta-D-Glucose (R10040, EC 3.2.1.21). Catalysed by beta-glucosidase: bglX.
